Pathway: Cytokine-cytokine receptor interaction - Seriola lalandi dorsalis (Yellowtail amberjack)
KEGG pathway slal04060
Organism: Seriola lalandi dorsalis (Yellowtail amberjack) (Eukaryotes > Animals > Fishes > other Teleostei)
The steps and any description are KEGG's general ones. This genome's genes are matched to them by orthology.
Class: Environmental Information Processing > Signaling molecules and interaction

Cytokines are soluble extracellular proteins or glycoproteins that are crucial intercellular regulators and mobilizers of cells engaged in innate as well as adaptive inflammatory host defenses, cell growth, differentiation, cell death, angiogenesis, and development and repair processes aimed at the restoration of homeostasis. Cytokines are released by various cells in the body, usually in response to an activating stimulus, and they induce responses through binding to specific receptors on the cell surface of target cells. Cytokines can be grouped by structure into different families and their receptors can likewise be grouped.

Interactions and regulation (reference wiring, genes placed by orthology):
Key: -> activation, -| inhibition, => induced expression, =| repressed expression, --- binding, -+- dissociation, ..> indirect effect, -/- lost interaction, ... state change.
111659317 [IL6] -> the complex of il6st/111645686 [IL6ST]/111673116 [IL6ST] + il6r/111656990 [IL6R]
ifnphi4 -> 111663409 [IFNAR2]
tnfa/tnfb -> tnfrsf1a/111666877 [TNFRSF1A]; tnfrsf1b
ccl25b -> ccr9a/111645795 [CCR9]; ackr4b/ackr4a
111660920 [CCL19] -> ackr4b/ackr4a; ccr7/ccr10/111645385 [CCR7]
cxcl19/cxcl8a/111664504 [IL8] -> cxcr2/cxcr1/111665268 [CXCR2]
il11a -> the complex of il11ra + il6st/111645686 [IL6ST]/111673116 [IL6ST]
il12a group (il12a, il12b2, il12ba, il12bb, 111654424 [IL12A]) -> the complex of il12rb2/il23r + il12rb1
tnfsf14a/111665589 [TNFSF14]/111665996 [TNFSF14] -> tnfrsf8 group (tnfrsf8, 111654846 [TNFRSF14], 111658864 [TNFRSF14], 111658865 [TNFRSF14]); 111657215 [TNFRSF6B]/111665685 [TNFRSF6B]
cd40lg/faslg -> 111657215 [TNFRSF6B]/111665685 [TNFRSF6B]; fas
tgfb1a is linked to the complex of tgfbr1b + tgfbr2l/111657623 [TGFBR2]/111664183 [TGFBR2] (relation type not given)
tgfb5/tgfb2 is linked to the complex of tgfbr1b + tgfbr2l/111657623 [TGFBR2]/111664183 [TGFBR2] (relation type not given)
tgfb3/111653047 [TGFB3] is linked to the complex of tgfbr1b + tgfbr2l/111657623 [TGFBR2]/111664183 [TGFBR2] and the complex of acvrl1 + tgfbr2l/111657623 [TGFBR2]/111664183 [TGFBR2] (relation type not given)
gdf15 is linked to tgfbr2l/111657623 [TGFBR2]/111664183 [TGFBR2] (relation type not given)
bmp16 group (bmp16, admp, bmp2b, 111646099 [BMP2], 111648691 [BMP2]) -> the complex of bmpr1a + acvr2aa/acvr2ab; the complex of bmpr1a + 111647265 [ACVR2B]/111655881 [ACVR2B]; the complex of bmpr1a + bmpr2b/111655508 [BMPR2]; the complex of acvr2aa/acvr2ab + bmpr1bb/111652907 [BMPR1B]/111660938 [BMPR1B]; the complex of bmpr1bb/111652907 [BMPR1B]/111660938 [BMPR1B] + 111647265 [ACVR2B]/111655881 [ACVR2B]; the complex of bmpr2b/111655508 [BMPR2] + bmpr1bb/111652907 [BMPR1B]/111660938 [BMPR1B]
bmp4 -> the complex of bmpr1a + acvr2aa/acvr2ab; the complex of bmpr1a + 111647265 [ACVR2B]/111655881 [ACVR2B]; the complex of bmpr1a + bmpr2b/111655508 [BMPR2]; the complex of acvr2aa/acvr2ab + bmpr1bb/111652907 [BMPR1B]/111660938 [BMPR1B]; the complex of bmpr1bb/111652907 [BMPR1B]/111660938 [BMPR1B] + 111647265 [ACVR2B]/111655881 [ACVR2B]; the complex of bmpr2b/111655508 [BMPR2] + bmpr1bb/111652907 [BMPR1B]/111660938 [BMPR1B]
gdf5 -> the complex of bmpr1a + acvr2aa/acvr2ab; the complex of bmpr1a + 111647265 [ACVR2B]/111655881 [ACVR2B]; the complex of bmpr1a + bmpr2b/111655508 [BMPR2]; the complex of acvr2aa/acvr2ab + bmpr1bb/111652907 [BMPR1B]/111660938 [BMPR1B]; the complex of bmpr1bb/111652907 [BMPR1B]/111660938 [BMPR1B] + 111647265 [ACVR2B]/111655881 [ACVR2B]; the complex of bmpr2b/111655508 [BMPR2] + bmpr1bb/111652907 [BMPR1B]/111660938 [BMPR1B]
gdf6b/gdf6a -> the complex of bmpr1a + acvr2aa/acvr2ab; the complex of bmpr1a + 111647265 [ACVR2B]/111655881 [ACVR2B]; the complex of bmpr1a + bmpr2b/111655508 [BMPR2]; the complex of acvr2aa/acvr2ab + bmpr1bb/111652907 [BMPR1B]/111660938 [BMPR1B]; the complex of bmpr1bb/111652907 [BMPR1B]/111660938 [BMPR1B] + 111647265 [ACVR2B]/111655881 [ACVR2B]; the complex of bmpr2b/111655508 [BMPR2] + bmpr1bb/111652907 [BMPR1B]/111660938 [BMPR1B]
111658199 [CXCL9]/111670395 [CXCL9] -> cxcr3.2 group (cxcr3.2, cxcr3.1, 111653763 [CXCR3], 111657254 [CXCR3])
111647875 [CXCL10]/111650292 [CXCL10] -> cxcr3.2 group
il15 -> the complex of il15ra + 111672069 [IL2RG] + il2rb/111671820 [IL2RB]/111671822 [IL2RB]
il21 -> the complex of 111655683 [IL21R]/111658710 [IL21R] + 111672069 [IL2RG]
ebi3/111653998 [IL27] -> il6st/111645686 [IL6ST]/111673116 [IL6ST]
il1b group (il1b, 111660942 [IL1B], 111660964 [IL1B], 111666074 [IL1B]) -> the complex of il1rap + il1rl2/111650536 [IL1R1]/111650537 [IL1R1]; 111650527 [IL1R2]
111647903 [TNFSF15] -> 111657215 [TNFRSF6B]/111665685 [TNFRSF6B]
tnfsf10/111651407 [TNFSF10] -> hdr/tnfrsfa
gdf2 is linked to the complex of acvrl1 + acvr2aa/acvr2ab and the complex of acvrl1 + bmpr2b/111655508 [BMPR2] (relation type not given)
bmp10/bmp10l is linked to the complex of acvrl1 + acvr2aa/acvr2ab and the complex of acvrl1 + bmpr2b/111655508 [BMPR2] (relation type not given)
inha is linked to acvr2aa/acvr2ab and 111647265 [ACVR2B]/111655881 [ACVR2B] (relation type not given)
bmp3/111655100 [BMP3] is linked to 111647265 [ACVR2B]/111655881 [ACVR2B] (relation type not given)
bmp15 -> the complex of bmpr2b/111655508 [BMPR2] + bmpr1bb/111652907 [BMPR1B]/111660938 [BMPR1B]
cxcl13 -> cxcr3.2 group; cxcr5
cxcl12a/cxcl12b -> cxcr4b/111666497 [CXCR4]/111668384 [CXCR4]; 111662181 [CXCR7]/111669704 [CXCR7]
clcf1 -> the complex of cntfr + lifra/111648060 [LIFR] + il6st/111645686 [IL6ST]/111673116 [IL6ST]
m17/111666420 [CNTF] -> the complex of cntfr + lifra/111648060 [LIFR] + il6st/111645686 [IL6ST]/111673116 [IL6ST]
eda -> edar
ngfb/ngfa/111648761 [NGFB] -> ngfra/ngfrb/nradd
gdf10b/gdf10a/111663133 [GDF10] is linked to the complex of acvr1ba/111667734 [ACVR1B] + acvr2aa/acvr2ab (relation type not given)
gdf11 is linked to the complex of tgfbr1b + acvr2aa/acvr2ab, the complex of tgfbr1b + 111647265 [ACVR2B]/111655881 [ACVR2B], the complex of acvr1ba/111667734 [ACVR1B] + acvr2aa/acvr2ab and the complex of acvr1ba/111667734 [ACVR1B] + 111647265 [ACVR2B]/111655881 [ACVR2B] (relation type not given)
il17a/f2 -> the complex of il17ra1a/111651497 [IL17RA] + il17rc/111652502 [IL17RC]/111672188 [IL17RC]
111649946 [INHBA]/111651753 [INHBA] is linked to the complex of acvr1ba/111667734 [ACVR1B] + acvr2aa/acvr2ab and the complex of acvr1ba/111667734 [ACVR1B] + 111647265 [ACVR2B]/111655881 [ACVR2B] (relation type not given)
111646882 [INHBB]/111659790 [INHBB]/111663021 [INHBB] is linked to the complex of acvr1ba/111667734 [ACVR1B] + acvr2aa/acvr2ab, the complex of acvr1ba/111667734 [ACVR1B] + 111647265 [ACVR2B]/111655881 [ACVR2B], the complex of acvr1c + acvr2aa/acvr2ab and the complex of acvr1c + 111647265 [ACVR2B]/111655881 [ACVR2B] (relation type not given)
gdf3 is linked to the complex of acvr1ba/111667734 [ACVR1B] + acvr2aa/acvr2ab, the complex of acvr1ba/111667734 [ACVR1B] + 111647265 [ACVR2B]/111655881 [ACVR2B], the complex of acvr1c + acvr2aa/acvr2ab and the complex of acvr1c + 111647265 [ACVR2B]/111655881 [ACVR2B] (relation type not given)
ndr1/ndr2/111660281 [NODAL] is linked to the complex of acvr1ba/111667734 [ACVR1B] + acvr2aa/acvr2ab, the complex of acvr1ba/111667734 [ACVR1B] + 111647265 [ACVR2B]/111655881 [ACVR2B], the complex of acvr1c + acvr2aa/acvr2ab and the complex of acvr1c + 111647265 [ACVR2B]/111655881 [ACVR2B] (relation type not given)
mstnb/111664548 [MSTN]/111672380 [MSTN] -> the complex of tgfbr1b + 111647265 [ACVR2B]/111655881 [ACVR2B]; the complex of acvr1ba/111667734 [ACVR1B] + 111647265 [ACVR2B]/111655881 [ACVR2B]
bmp5 -> the complex of acvr2aa/acvr2ab + acvr1l/acvr1; the complex of acvr1l/acvr1 + 111647265 [ACVR2B]/111655881 [ACVR2B]; the complex of bmpr2b/111655508 [BMPR2] + acvr1l/acvr1; the complex of bmpr1a + acvr2aa/acvr2ab; the complex of bmpr1a + 111647265 [ACVR2B]/111655881 [ACVR2B]; the complex of bmpr1a + bmpr2b/111655508 [BMPR2]; the complex of bmpr1bb/111652907 [BMPR1B]/111660938 [BMPR1B] + acvr2aa/acvr2ab; the complex of bmpr1bb/111652907 [BMPR1B]/111660938 [BMPR1B] + 111647265 [ACVR2B]/111655881 [ACVR2B]; the complex of bmpr2b/111655508 [BMPR2] + bmpr1bb/111652907 [BMPR1B]/111660938 [BMPR1B]
bmp6 -> the complex of acvr2aa/acvr2ab + acvr1l/acvr1; the complex of acvr1l/acvr1 + 111647265 [ACVR2B]/111655881 [ACVR2B]; the complex of bmpr2b/111655508 [BMPR2] + acvr1l/acvr1; the complex of bmpr1a + acvr2aa/acvr2ab; the complex of bmpr1a + 111647265 [ACVR2B]/111655881 [ACVR2B]; the complex of bmpr1a + bmpr2b/111655508 [BMPR2]; the complex of bmpr1bb/111652907 [BMPR1B]/111660938 [BMPR1B] + acvr2aa/acvr2ab; the complex of bmpr1bb/111652907 [BMPR1B]/111660938 [BMPR1B] + 111647265 [ACVR2B]/111655881 [ACVR2B]; the complex of bmpr2b/111655508 [BMPR2] + bmpr1bb/111652907 [BMPR1B]/111660938 [BMPR1B]
bmp7b/111670923 [BMP7] -> the complex of acvr2aa/acvr2ab + acvr1l/acvr1; the complex of acvr1l/acvr1 + 111647265 [ACVR2B]/111655881 [ACVR2B]; the complex of bmpr2b/111655508 [BMPR2] + acvr1l/acvr1; the complex of bmpr1a + acvr2aa/acvr2ab; the complex of bmpr1a + 111647265 [ACVR2B]/111655881 [ACVR2B]; the complex of bmpr1a + bmpr2b/111655508 [BMPR2]; the complex of bmpr1bb/111652907 [BMPR1B]/111660938 [BMPR1B] + acvr2aa/acvr2ab; the complex of bmpr1bb/111652907 [BMPR1B]/111660938 [BMPR1B] + 111647265 [ACVR2B]/111655881 [ACVR2B]; the complex of bmpr2b/111655508 [BMPR2] + bmpr1bb/111652907 [BMPR1B]/111660938 [BMPR1B]
bmp8a -> the complex of acvr2aa/acvr2ab + acvr1l/acvr1; the complex of acvr1l/acvr1 + 111647265 [ACVR2B]/111655881 [ACVR2B]; the complex of bmpr2b/111655508 [BMPR2] + acvr1l/acvr1; the complex of bmpr1a + acvr2aa/acvr2ab; the complex of bmpr1a + 111647265 [ACVR2B]/111655881 [ACVR2B]; the complex of bmpr1a + bmpr2b/111655508 [BMPR2]; the complex of bmpr1bb/111652907 [BMPR1B]/111660938 [BMPR1B] + acvr2aa/acvr2ab; the complex of bmpr1bb/111652907 [BMPR1B]/111660938 [BMPR1B] + 111647265 [ACVR2B]/111655881 [ACVR2B]; the complex of bmpr2b/111655508 [BMPR2] + bmpr1bb/111652907 [BMPR1B]/111660938 [BMPR1B]
il10 -> the complex of 111663410 [IL10RB]/111663452 [IL10RB] + il10ra
il17a/f1/il17a/f3 -> the complex of il17ra1a/111651497 [IL17RA] + il17rc/111652502 [IL17RC]/111672188 [IL17RC]
il17c -> il17re
gdf9/111666067 [GDF9] is linked to the complex of acvr1ba/111667734 [ACVR1B] + bmpr2b/111655508 [BMPR2] (relation type not given)
ccl20b/ccl20a.3/111658890 [CCL20] -> ccr6a/ccr6b
epoa -> epor
gh1/smtla -> ghra/ghrb
prl/111650478 [PRL]/111657548 [PRL] -> prlra
thpo -> mpl
il20 -> the complex of ifnlr1/il20ra + il20rb; il20rb
il22 -> 111663410 [IL10RB]/111663452 [IL10RB]
il16/111656979 [IL16] -> 111669902 [CD4]
tnfsf13b/111652012 [TNFSF13B] -> 111673805 [TNFRSF13C]
amh is linked to acvr1l/acvr1 and bmpr1a (relation type not given)
111656104 [CSF3] -> csf3r
111656484 [LEP] -> lepr
il34 -> csf1ra/111671143 [CSF1R]

Genes:
cd40 (111644164): tumor necrosis factor receptor superfamily member 5 [K03160]
il16 (111644375): pro-interleukin-16 [K22628]
gdf5 (111644387): growth/differentiation factor 5 [K04664]
tgfbr2l (111644571): TGF-beta receptor type-2-like isoform X1 [K04388; EC 2.7.11.30]
il21 (111644669): interleukin 21 [K05434]
ghra (111645138): growth hormone receptor [K05080]
ccr6a (111645216): C-C chemokine receptor type 6 [K04181]
ifngr1l (111645304): interferon gamma receptor 1 [K05132]
mpl (111645323): thrombopoietin receptor isoform X1 [K05082]
lepr (111645375): leptin receptor isoform X1 [K05062]
111645385: C-C chemokine receptor type 7-like [K04182]
ccr6b (111645482): C-C chemokine receptor type 6-like [K04181]
bmp8a (111645632): bone morphogenetic protein 8A [K16622]
tnfa (111645657): tumor necrosis factor superfamily, member 2 [K03156]
111645686: interleukin 6 signal transducer [K05060]
ccl20b (111645771): C-C motif chemokine 20 [K14625]
111645795: C-C chemokine receptor type 9-like [K04184]
gdf2 (111646096): growth differentiation factor 2 [K05503]
111646099: bone morphogenetic protein 2 [K21283]
gdf10b (111646105): growth differentiation factor 10 [K22674]
il2rb (111646317): interleukin 2 receptor beta [K05069]
csf2rb (111646334): cytokine receptor common subunit beta [K04738]
111646403: C-C chemokine receptor type 3-like [K04178]
il20rb (111646412): interleukin-20 receptor subunit beta isoform X1 [K05137]
csf1ra (111646667): macrophage colony-stimulating factor 1 receptor isoform X1 [K05090; EC 2.7.10.1]
111646882: inhibin beta B chain [K22687]
epoa (111646990): erythropoietin [K05437]
111647008: interleukin 13 receptor alpha-1 [K05076]
111647032: interleukin 13 receptor alpha-1 [K05076]
cxcl19 (111647131): interleukin 8 [K10030]
tnfsf12 (111647218): tumor necrosis factor ligand superfamily member 12 [K05474]
111647265: activin receptor type-2B-like [K13596; EC 2.7.11.30]
acvr1l (111647399): activin receptor type-1-like [K04675; EC 2.7.11.30]
111647724: C-C motif chemokine 4 [K12964]
111647794: C-C motif chemokine 4 [K12964]
il17c (111647797): interleukin-17C [K05491]
111647875: C-X-C motif chemokine 10 [K12671]
111647903: tumor necrosis factor ligand superfamily member 15 [K05478]
bmp10 (111647939): bone morphogenetic protein 10 [K22670]
hdr (111648042): tumor necrosis factor receptor superfamily member 10A/B [K04722]
111648060: leukemia inhibitory factor receptor [K05058]
cxcl14 (111648238): C-X-C motif chemokine 14 [K10033]
ccr12a (111648387): C-C chemokine receptor type 3-like [K04179]
111648691: bone morphogenetic protein 2 [K21283]
111648761: nerve growth factor-like [K02582]
relt (111648977): tumor necrosis factor receptor superfamily member 19L [K05156]
ngfra (111649062): tumor necrosis factor receptor superfamily member 16 [K02583]
111649946: inhibin beta A chain [K04667]
111650292: C-X-C motif chemokine 10 [K12671]
111650478: prolactin [K05439]
111650527: interleukin 1 receptor type II [K04387]
111650529: interleukin 1 receptor-like 1 [K05171]
il1rl2 (111650531): interleukin 1 receptor type I [K04386]
111650536: interleukin 1 receptor type I [K04386]
111650537: interleukin 1 receptor type I [K04386]
il6r (111650918): interleukin 6 receptor [K05055]
bmp4 (111651019): bone morphogenetic protein 4 [K04662]
111651096: tumor necrosis factor receptor superfamily member 4 [K05142]
acvr1 (111651254): activin receptor type-1 [K04675; EC 2.7.11.30]
acvr1c (111651261): activin receptor type-1C [K13568; EC 2.7.11.30]
111651407: tumor necrosis factor ligand superfamily member 10-like [K04721]
111651497: interleukin 17 receptor A [K05164]
il34 (111651579): interleukin-34 [K22633]
lifra (111651684): leukemia inhibitory factor receptor [K05058]
111651753: inhibin beta A chain [K04667]
111652012: tumor necrosis factor ligand superfamily member 13B [K05476]
eda (111652016): ectodysplasin-A isoform X1 [K05480]
gdf6b (111652091): growth differentiation factor 6 [K20012]
ngfrb (111652259): tumor necrosis factor receptor superfamily member 16 [K02583]
111652502: interleukin 17 receptor C [K05166]
bmpr1a (111652541): bone morphogenetic protein receptor type-1A isoform X1 [K04673; EC 2.7.11.30]
gdf9 (111652714): growth differentiation factor 9 [K22673]
nradd (111652723): tumor necrosis factor receptor superfamily member 16 [K02583]
ndr1 (111652866): nodal [K04666]
il17d (111652892): interleukin-17D [K05492]
111652907: bone morphogenetic protein receptor type-1B-like [K13578; EC 2.7.11.30]
il7r (111652916): interleukin-7 receptor subunit alpha [K05072]
111653047: transforming growth factor beta-3 [K13377]
thpo (111653527): thrombopoietin isoform X1 [K06854]
il15 (111653593): interleukin-15 [K05433]
tnfsf14a (111653707): tumor necrosis factor ligand superfamily member 14 [K05477]
il12rb2 (111653746): interleukin 12 receptor beta-2 [K05064]
111653763: C-X-C chemokine receptor type 3-like [K04188]
il23r (111653767): interleukin 12 receptor beta-2 [K05064]
111653998: interleukin 27 subunit alpha [K22629]
111654192: tumor necrosis factor receptor superfamily member 9 [K05146]
ccl25b (111654297): C-C motif chemokine 25 [K13072]
il12a (111654387): interleukin 12A [K05406]
111654424: interleukin 12A [K05406]
tnfrsf19 (111654558): tumor necrosis factor receptor superfamily member 19 isoform X1 [K05155]
ccl20a.3 (111654808): C-C motif chemokine 20 [K14625]
111654846: tumor necrosis factor receptor superfamily member 14 [K05152]
il12b2 (111654923): interleukin 12B [K05425]
111655100: bone morphogenetic protein 3 [K05496]
111655508: bone morphogenetic protein receptor type-2-like [K04671; EC 2.7.11.30]
111655655: interleukin 9 receptor [K05073]
tnfb (111655660): tumor necrosis factor superfamily, member 2 [K03156]
111655683: interleukin 21 receptor [K05075]
il11ra (111655747): interleukin 11 receptor alpha [K05056]
cntfr (111655771): ciliary neurotrophic factor receptor [K05059]
tgfb5 (111655785): transforming growth factor beta-2 [K13376]
111655881: activin receptor type-2B-like [K13596; EC 2.7.11.30]
ccr8.2 (111655926): C-C chemokine receptor type 5-like [K04179]
il10ra (111655973): interleukin 10 receptor alpha [K05134]
bmp16 (111656008): bone morphogenetic protein 2 [K21283]
111656104: granulocyte colony-stimulating factor [K05423]
ifnphi4 (111656186): interferon alpha [K05414]
xcr1a.1 (111656338): chemokine XC receptor 1-like [K04193]
amh (111656360): muellerian-inhibiting factor isoform X1 [K04665]
111656484: leptin [K05424]
bmp5 (111656679): bone morphogenetic protein 5 [K04663]
acvr2aa (111656765): activin receptor type-2A-like isoform X1 [K04670; EC 2.7.11.30]
111656979: interleukin 16 [K22628]
111656990: interleukin 6 receptor [K05055]
111657020: chemokine XC receptor 1-like [K04193]
111657024: chemokine XC receptor 1-like [K04193]
tnfrsf11b (111657192): tumor necrosis factor receptor superfamily member 11B [K05148]
111657215: tumor necrosis factor receptor superfamily member 6B [K05143]
111657254: C-X-C chemokine receptor type 3-like [K04188]
cxcr3.2 (111657258): C-X-C chemokine receptor type 3-2-like [K04188]
cxcr3.1 (111657259): C-X-C chemokine receptor type 3-like [K04188]
gdf10a (111657289): growth differentiation factor 10 [K22674]
bmp6 (111657372): bone morphogenetic protein 6 [K16620]
gh1 (111657519): growth hormone [K05438]
111657548: prolactin [K05439]
111657623: TGF-beta receptor type-2-like [K04388; EC 2.7.11.30]
smtla (111657876): growth hormone [K05438]
tnfrsf1b (111657911): tumor necrosis factor receptor superfamily member 1B [K05141]
gdf6a (111658069): growth/differentiation factor 6 [K20012]
cxcl12a (111658169): C-X-C motif chemokine 12 [K10031]
111658199: C-X-C motif chemokine 9 [K05416]
111658710: interleukin 21 receptor [K05075]
tnfrsf8 (111658808): tumor necrosis factor receptor superfamily member 8 [K05152]
111658864: tumor necrosis factor receptor superfamily member 14 [K05152]
111658865: tumor necrosis factor receptor superfamily member 14 [K05152]
111658890: C-C motif chemokine 20 [K14625]
ccr9a (111659189): C-C chemokine receptor type 9-like [K04184]
111659317: interleukin 6 [K05405]
il17a/f2 (111659419): interleukin 17A [K05489]
il17a/f1 (111659437): interleukin 17F [K05494]
ifngr1 (111659455): interferon gamma receptor 1 [K05132]
il1b (111659489): interleukin 1 beta [K04519]
il6st (111659627): interleukin-6 receptor subunit beta isoform X1 [K05060]
111659790: inhibin beta B chain [K22687]
ndr2 (111660198): nodal homolog [K04666]
111660281: nodal [K04666]
ccr7 (111660428): C-C chemokine receptor type 7 [K04182]
il17rc (111660842): interleukin 17 receptor C [K05166]
cxcl13 (111660892): C-X-C motif chemokine 13 isoform X1 [K10032]
bmp3 (111660916): bone morphogenetic protein 3 [K05496]
111660920: C-C motif chemokine 19 [K05512]
111660938: bone morphogenetic protein receptor type-1B-like [K13578; EC 2.7.11.30]
111660942: interleukin 1 beta [K04519]
111660964: interleukin 1 beta [K04519]
111661130: interleukin 18 receptor 1 [K05173]
il22 (111661314): interleukin 22 [K05445]
111661413: interleukin 31 receptor subunit alpha [K22630]
tnfrsf21 (111661461): tumor necrosis factor receptor superfamily member 21 isoform X1 [K05157]
il17a/f3 (111661596): interleukin 17F [K05494]
csf3r (111661606): granulocyte colony-stimulating factor receptor [K05061]
ifnlr1 (111661624): interleukin 20 receptor alpha [K05136]
tnfsf13b (111662094): tumor necrosis factor ligand superfamily member 13B isoform X1 [K05476]
111662181: atypical chemokine receptor 3-like [K04304]
cxcr5 (111662232): C-X-C chemokine receptor type 5 [K04190]
tgfb1a (111662255): transforming growth factor beta-1-like [K13375]
ngfb (111662357): nerve growth factor-like [K02582]
prl (111662513): prolactin [K05439]
epor (111662520): erythropoietin receptor [K05079]
edar (111662693): tumor necrosis factor receptor superfamily member EDAR [K05162]
clcf1 (111662741): cardiotrophin-like cytokine factor 1 [K05421]
tnfrsf11a (111662986): tumor necrosis factor receptor superfamily member 11A [K05147]
111663021: inhibin beta B chain [K22687]
tgfb3 (111663127): transforming growth factor beta-3 [K13377]
111663133: growth differentiation factor 10 [K22674]
il1rap (111663357): interleukin-1 receptor accessory protein [K04723]
111663409: interferon receptor 2 [K05131]
111663410: interleukin 10 receptor beta [K05135]
111663447: interferon gamma receptor 2 [K05133]
111663452: interleukin 10 receptor beta [K05135]
rell2 (111663591): RELT-like protein [K26541]
tgfb2 (111664155): transforming growth factor beta-2 [K13376]
111664183: TGF-beta receptor type-2-like isoform X1 [K04388; EC 2.7.11.30]
il17ra1a (111664258): interleukin 17 receptor A [K05164]
ccr10 (111664317): C-C chemokine receptor type 7-like [K04182]
111664504: interleukin 8 [K10030]
cxcl8a (111664505): interleukin 8 [K10030]
111664548: growth differentiation factor 8 [K05497]
il12ba (111664628): interleukin 12B [K05425]
m17 (111664723): ciliary neurotrophic factor [K05420]
prlra (111664733): prolactin receptor [K05081]
bmpr1bb (111664787): bone morphogenetic protein receptor type-1B-like [K13578; EC 2.7.11.30]
bmp10l (111664868): bone morphogenetic protein 10 [K22670]
ackr4b (111665160): atypical chemokine receptor 4 [K04186]
111665268: C-X-C chemokine receptor type 1-like [K05050]
inha (111665282): inhibin alpha chain [K05500]
cxcl12b (111665567): C-X-C motif chemokine 12 [K10031]
111665589: tumor necrosis factor ligand superfamily member 14 [K05477]
111665685: tumor necrosis factor receptor superfamily member 6B [K05143]
rell1 (111665756): RELT-like protein 1 isoform X1 [K26541]
tnfsf10 (111665906): tumor necrosis factor ligand superfamily member 10 [K04721]
111665996: tumor necrosis factor ligand superfamily member 14 [K05477]
111666067: growth differentiation factor 9 [K22673]
111666074: interleukin 1 beta [K04519]
il13ra2 (111666298): interleukin 13 receptor alpha-2 [K05077]
cd40lg (111666336): tumor necrosis factor ligand superfamily member 6-like [K04389]
111666420: ciliary neurotrophic factor [K05420]
111666497: C-X-C chemokine receptor type 4-like [K04189]
tnfrsfa (111666828): tumor necrosis factor receptor superfamily member 10A/B [K04722]
111666877: tumor necrosis factor receptor superfamily member 1A [K03158]
bmp15 (111667136): bone morphogenetic protein 15 [K05498]
il15ra (111667321): interleukin-15 receptor subunit alpha isoform X1 [K05074]
mstnb (111667402): growth/differentiation factor 8 [K05497]
cxcr2 (111667413): C-X-C chemokine receptor type 1-like [K05050]
cxcr1 (111667474): C-X-C chemokine receptor type 2-like [K05050]
gdf11 (111667650): growth differentiation factor 11 [K22679]
111667734: activin receptor type-1B-like [K13567; EC 2.7.11.30]
il10 (111667880): interleukin-10 [K05443]
il20 (111667890): interleukin 20 [K22667]
111668384: C-X-C chemokine receptor type 4-like [K04189]
cxcr4b (111668748): C-X-C chemokine receptor type 4 [K04189]
acvr1ba (111668985): activin receptor type-1B-like [K13567; EC 2.7.11.30]
ngfa (111669009): nerve growth factor-like [K02582]
acvrl1 (111669033): activin receptor type-1-like [K13594; EC 2.7.11.30]
admp (111669160): bone morphogenetic protein 2 [K21283]
ackr4a (111669163): atypical chemokine receptor 4-like [K04186]
ghrb (111669335): growth hormone receptor [K05080]
111669704: atypical chemokine receptor 3-like [K04304]
111669902: T-cell surface glycoprotein CD4 [K06454]
tnfrsf1a (111669911): tumor necrosis factor receptor superfamily member 1A [K03158]
111669923: tumor necrosis factor receptor superfamily member 7 [K05144]
il11a (111669953): interleukin 11 [K05417]
il12rb1 (111669988): interleukin-12 receptor subunit beta-1 isoform X1 [K05063]
fas (111670053): tumor necrosis factor receptor superfamily member 6 [K04390]
ebi3 (111670167): interleukin-27 subunit beta [K24476]
acvr2ab (111670353): activin receptor type-2A isoform X1 [K04670; EC 2.7.11.30]
111670395: C-X-C motif chemokine 9 [K05416]
ccl36.1 (111670465): C-C motif chemokine 3 [K05408]
il17rb (111670627): interleukin 17 receptor B [K05165]
111670923: bone morphogenetic protein 7 [K16621]
gdf15 (111671120): growth differentiation factor 15 [K05504]
111671143: macrophage colony-stimulating factor 1 receptor 2-like [K05090; EC 2.7.10.1]
111671820: interleukin 2 receptor beta [K05069]
111671822: interleukin 2 receptor beta [K05069]
faslg (111671959): tumor necrosis factor ligand superfamily member 6-like [K04389]
il12bb (111672061): interleukin 12B [K05425]
111672069: interleukin 2 receptor gamma [K05070]
bmp7b (111672176): bone morphogenetic protein 7 [K16621]
111672188: interleukin 17 receptor C [K05166]
il17re (111672192): interleukin 17 receptor E [K05168]
111672380: growth differentiation factor 8 [K05497]
bmpr2b (111672388): bone morphogenetic protein receptor type-2 [K04671; EC 2.7.11.30]
111672488: C-C motif chemokine 3 [K05408]
bmp2b (111672564): bone morphogenetic protein 2 [K21283]
il20ra (111672783): interleukin 20 receptor alpha [K05136]
tgfbr1b (111673055): TGF-beta receptor type-1-like [K04674; EC 2.7.11.30]
111673116: interleukin 6 signal transducer [K05060]
gdf3 (111673162): growth/differentiation factor 3 [K22672]
111673805: tumor necrosis factor receptor superfamily member 13C [K05151]
